Methane metabolism - Acididesulfobacillus acetoxydans
KEGG pathway aacx00680
Organism: Acididesulfobacillus acetoxydans (Prokaryotes > Bacteria > Clostridia > Acididesulfobacillus)
Derived from the reference map by orthology, which does not show that the pathway is active here.
Class: Metabolism > Energy metabolism

Methane is metabolized principally by methanotrophs and methanogens in the global carbon cycle. Methanotrophs consume methane as the only source of carbon, while methanogens produce methane as a metabolic byproduct. Methylotrophs, which are microorganisms that can obtain energy for growth by oxidizing one-carbon compounds, such as methanol and methane, are situated between methanotrophs and methanogens. Methanogens can obtain energy for growth by converting a limited number of substrates to methane under anaerobic conditions. Three types of methanogenic pathways are known: CO2 to methane, methanol to methane, and acetate to methane. Methanogens use 2-mercaptoethanesulfonate (CoM; coenzyme M) as the terminal methyl carrier in methanogenesis and have four enzymes for CoM biosynthesis. Coenzyme B-Coenzyme M heterodisulfide reductase (Hdr), requiring for the final reaction steps of methanogenic pathway, is divided into two types: cytoplasmic HdrABC in most methanogens and membrane-bound HdrED in Methanosarcina species. In methanotrophs and methyltrophs methane is oxidized to form formaldehyde, which is at the diverging point for further oxidation to CO2 for energy source and assimilation for biosynthesis. There are three pathways that convert formaldehyde to C2 or C3 compounds: serine pathway, ribulose monophosphate pathway, and xylulose monophosphate pathway. The first two pathways are found in prokaryotes and the third is found in yeast. As a special case of methylotrophs, various amines can be used as carbon sources in trimethylamine metabolism.

## Serine biosynthesis, glycerate-3P => serine (module M00020, partly present)
(1) 3-Phospho-D-glycerate => 3-Phosphonooxypyruvate. 3-Phospho-D-glycerate + NAD+ <=> 3-Phosphonooxypyruvate + NADH + H+ (R01513, EC 1.1.1.95). Catalysed by D-3-phosphoglycerate dehydrogenase / 2-oxoglutarate reductase: DEACI_0272.
(2) 3-Phosphonooxypyruvate => O-Phospho-L-serine. O-Phospho-L-serine + 2-Oxoglutarate <=> 3-Phosphonooxypyruvate + L-Glutamate (R04173, EC 2.6.1.52). Catalysed by phosphoserine aminotransferase: DEACI_0273.
(3) O-Phospho-L-serine => L-Serine. Reaction R00582. No gene is listed for this step.

## Formaldehyde assimilation, ribulose monophosphate pathway (module M00345, partly present)
(1) D-Ribulose 5-phosphate + Formaldehyde => D-arabino-Hex-3-ulose 6-phosphate. Reaction R05338. No gene is listed for this step.
(2) D-arabino-Hex-3-ulose 6-phosphate => D-Fructose 6-phosphate. Reaction R05339. No gene is listed for this step.
(3) D-Fructose 6-phosphate => D-Fructose 1,6-bisphosphate. ATP + D-Fructose 6-phosphate <=> ADP + D-Fructose 1,6-bisphosphate (R00756, EC 2.7.1.11). Catalysed by 6-phosphofructokinase 1: DEACI_1909; ATP-dependent phosphofructokinase / diphosphate-dependent phosphofructokinase: DEACI_3086, DEACI_3873, DEACI_3899, DEACI_1407.
(4) D-Fructose 1,6-bisphosphate <=> D-Glyceraldehyde 3-phosphate. D-Fructose 1,6-bisphosphate <=> Glycerone phosphate + D-Glyceraldehyde 3-phosphate (R01068, EC 4.1.2.13). Catalysed by fructose-bisphosphate aldolase, class I: DEACI_2128; fructose-bisphosphate aldolase, class II: DEACI_3889, DEACI_0378, DEACI_1410.

## Further reactions
- Glycine => L-Serine. 5,10-Methylenetetrahydrofolate + Glycine + H2O <=> Tetrahydrofolate + L-Serine (R00945, EC 2.1.2.1). Catalysed by glycine hydroxymethyltransferase: DEACI_0366.
- D-Glycerate => 2-Phospho-D-glycerate. D-Glycerate + ATP <=> 2-Phospho-D-glycerate + ADP (R08572, EC 2.7.1.165). Catalysed by glycerate 2-kinase: DEACI_1533.
- 2-Phospho-D-glycerate <=> Phosphoenolpyruvate. 2-Phospho-D-glycerate <=> Phosphoenolpyruvate + H2O (R00658, EC 4.2.1.11). Catalysed by enolase 1/2/3: DEACI_1534, DEACI_0305.
- CO2 => Formylmethanofuran. Formylmethanofuran + 2 Oxidized ferredoxin + H2O <=> Methanofuran + 2 Reduced ferredoxin + CO2 + 2 H+ (R03015, EC 1.2.7.12). Catalysed by formylmethanofuran dehydrogenase subunit E: DEACI_1919.
- Coenzyme M 7-mercaptoheptanoylthreonine-phosphate heterodisulfide => Coenzyme B + Coenzyme M. Coenzyme B + Coenzyme M + 2 Oxidized ferredoxin <=> Coenzyme M 7-mercaptoheptanoylthreonine-phosphate heterodisulfide + 2 Reduced ferredoxin + 2 H+ (R11931, EC 1.8.7.3). Catalysed by heterodisulfide reductase subunit A2: DEACI_1755, DEACI_2518, DEACI_2893, DEACI_4127, DEACI_0908; heterodisulfide reductase subunit B2: DEACI_2407, DEACI_2890, DEACI_2894, DEACI_0471, DEACI_0907; heterodisulfide reductase subunit C2: DEACI_2406, DEACI_2891, DEACI_2892, DEACI_0470, DEACI_0906; heterodisulfide reductase subunit C1: DEACI_2895.
- Coenzyme M 7-mercaptoheptanoylthreonine-phosphate heterodisulfide => Coenzyme B + Coenzyme M. Coenzyme B + Coenzyme M + 2 Coenzyme F420 + 2 Reduced ferredoxin + 2 H+ <=> Coenzyme M 7-mercaptoheptanoylthreonine-phosphate heterodisulfide + 2 Reduced coenzyme F420 + 2 Oxidized ferredoxin (R11928, EC 1.8.98.4). Catalysed by heterodisulfide reductase subunit A2: DEACI_1755, DEACI_2518, DEACI_2893, DEACI_4127, DEACI_0908; heterodisulfide reductase subunit B2: DEACI_2407, DEACI_2890, DEACI_2894, DEACI_0471, DEACI_0907; heterodisulfide reductase subunit C2: DEACI_2406, DEACI_2891, DEACI_2892, DEACI_0470, DEACI_0906.
- Coenzyme M 7-mercaptoheptanoylthreonine-phosphate heterodisulfide => Coenzyme B + Coenzyme M. Coenzyme B + Coenzyme M + 2 Reduced ferredoxin + 2 H+ <=> Coenzyme M 7-mercaptoheptanoylthreonine-phosphate heterodisulfide + 2 Oxidized ferredoxin + 2 Hydrogen (R11943, EC 1.8.98.5). Catalysed by heterodisulfide reductase subunit A2: DEACI_1755, DEACI_2518, DEACI_2893, DEACI_4127, DEACI_0908; heterodisulfide reductase subunit B2: DEACI_2407, DEACI_2890, DEACI_2894, DEACI_0471, DEACI_0907; heterodisulfide reductase subunit C2: DEACI_2406, DEACI_2891, DEACI_2892, DEACI_0470, DEACI_0906; F420-non-reducing hydrogenase large subunit: DEACI_0911; F420-non-reducing hydrogenase iron-sulfur subunit: DEACI_1757, DEACI_4126, DEACI_4175, DEACI_0909; F420-non-reducing hydrogenase small subunit: DEACI_0910.
- Coenzyme M 7-mercaptoheptanoylthreonine-phosphate heterodisulfide => Coenzyme B + Coenzyme M. Coenzyme B + Coenzyme M + 2 Reduced ferredoxin + 2 CO2 + 2 H+ <=> Coenzyme M 7-mercaptoheptanoylthreonine-phosphate heterodisulfide + 2 Oxidized ferredoxin + 2 Formate (R11944, EC 1.8.98.6). Catalysed by heterodisulfide reductase subunit A2: DEACI_1755, DEACI_2518, DEACI_2893, DEACI_4127, DEACI_0908; heterodisulfide reductase subunit B2: DEACI_2407, DEACI_2890, DEACI_2894, DEACI_0471, DEACI_0907; heterodisulfide reductase subunit C2: DEACI_2406, DEACI_2891, DEACI_2892, DEACI_0470, DEACI_0906; F420-non-reducing hydrogenase iron-sulfur subunit: DEACI_1757, DEACI_4126, DEACI_4175, DEACI_0909.
- Acetate <=> Acetyl phosphate. ATP + Acetate <=> ADP + Acetyl phosphate (R00315, EC 2.7.2.1). Catalysed by acetate kinase: DEACI_1972, DEACI_3414.
- Acetate <=> Acetyl-CoA. ATP + Acetate + CoA <=> AMP + Diphosphate + Acetyl-CoA (R00235, EC 6.2.1.1). Catalysed by acetyl-CoA synthetase: DEACI_1730, DEACI_1731, DEACI_2845.
- Acetyl-CoA => 5-Methyl-5,6,7,8-tetrahydromethanopterin. Acetyl-CoA + 5,6,7,8-Tetrahydromethanopterin <=> CoA + 5-Methyl-5,6,7,8-tetrahydromethanopterin + CO (R09096). Catalysed by acetyl-CoA decarbonylase/synthase, CODH/ACS complex subunit delta: DEACI_2515; acetyl-CoA decarbonylase/synthase, CODH/ACS complex subunit gamma: DEACI_2513.
- (2R)-O-Phospho-3-sulfolactate => (2R)-3-Sulfolactate. (2R)-O-Phospho-3-sulfolactate + H2O <=> (2R)-3-Sulfolactate + Orthophosphate (R05789, EC 3.1.3.71). Catalysed by 2-phosphosulfolactate phosphatase: DEACI_3680.
- Trimethylamine => 2-(Methylthio)ethanesulfonate. Trimethylamine + Coenzyme M <=> 2-(Methylthio)ethanesulfonate + Dimethylamine (R09124, EC 2.1.1.250). Catalysed by trimethylamine---corrinoid protein Co-methyltransferase: DEACI_1678, DEACI_4241.
- D-Fructose 1,6-bisphosphate => D-Fructose 6-phosphate. D-Fructose 1,6-bisphosphate + H2O <=> D-Fructose 6-phosphate + Orthophosphate (R00762, EC 3.1.3.11). Catalysed by fructose-1,6-bisphosphatase II: DEACI_0376.
- CO2 <=> CO. CO + H2O + 2 Oxidized ferredoxin <=> CO2 + 2 Reduced ferredoxin + 2 H+ (R07157, EC 1.2.7.4). Catalysed by anaerobic carbon-monoxide dehydrogenase iron sulfur subunit: DEACI_1163, DEACI_1342; anaerobic carbon-monoxide dehydrogenase catalytic subunit: DEACI_2511, DEACI_0147, DEACI_1162.
- CO => Acetyl-CoA. Acetyl-CoA + Tetrahydrosarcinapterin <=> CoA + 5-Methyl-H4SPT + CO (R10219). Catalysed by acetyl-CoA decarbonylase/synthase, CODH/ACS complex subunit delta: DEACI_2515; acetyl-CoA decarbonylase/synthase, CODH/ACS complex subunit gamma: DEACI_2513.
- L-Serine => 5,10-Methylenetetrahydromethanopterin. L-Serine + 5,6,7,8-Tetrahydromethanopterin <=> 5,10-Methylenetetrahydromethanopterin + Glycine + H2O (R09099, EC 2.1.2.1). Catalysed by glycine hydroxymethyltransferase: DEACI_0366.
- 2-Phospho-D-glycerate <=> 3-Phospho-D-glycerate (R01518, EC 5.4.2.12). Catalysed by 2,3-bisphosphoglycerate-independent phosphoglycerate mutase: DEACI_0306.
- CO2 => Formate. Formate + NADP+ <=> CO2 + NADPH + H+ (R00134, EC 1.17.1.10). Catalysed by formate dehydrogenase (NADP+) alpha subunit: DEACI_1377.
- Formate => CO2. Formate + NAD+ <=> H+ + CO2 + NADH (R00519, EC 1.17.1.9). Catalysed by formate dehydrogenase major subunit: DEACI_2866; formate dehydrogenase iron-sulfur subunit: DEACI_2865; formate dehydrogenase subunit gamma: DEACI_2864.
- Formylmethanofuran => Formate. Formylmethanofuran + H2O <=> Formate + Methanofuran (R08060, EC 1.2.7.12). Catalysed by formylmethanofuran dehydrogenase subunit E: DEACI_1919.
